Glycolate biosynthesis in Rhodospira trueperi

Class: Organic acid metabolism. Proteins placed by automatic annotation (unreviewed entries).

Sub-pathway: glycolate from 2-phosphoglycolate
Step 1 of 1: phosphoglycolate phosphatase (EC 3.1.3.18). Genes: SAMN05421720_11813 (A0A1G7H5V0)
  2-phosphoglycolate + H2O = glycolate + phosphate [RHEA:14369]
